Riboflavin biosynthesis in Herpetosiphon aurantiacus DSM 785

Class: Cofactor biosynthesis. Proteins placed by automatic annotation (unreviewed entries).

Sub-pathway: 2-hydroxy-3-oxobutyl phosphate from D-ribulose 5-phosphate
Step 1 of 1: 3,4-dihydroxy-2-butanone-4-phosphate synthase (EC 4.1.99.12); GTP cyclohydrolase II (EC 3.5.4.25). Genes: ribBA (Haur_1306, A9B2A9)
  D-ribulose 5-phosphate = (2S)-2-hydroxy-3-oxobutyl phosphate + formate + H(+) [RHEA:18457]
  GTP + 4 H2O = 2,5-diamino-6-hydroxy-4-(5-phosphoribosylamino)-pyrimidine + formate + 2 phosphate + 3 H(+) [RHEA:23704]

Sub-pathway: 5-amino-6-(D-ribitylamino)uracil from GTP
Step 2 of 4: diaminohydroxyphosphoribosylaminopyrimidine deaminase (EC 3.5.4.26); 5-amino-6-(5-phosphoribosylamino)uracil reductase (EC 1.1.1.193). Genes: Haur_2423 (A9AYT5)
  2,5-diamino-6-hydroxy-4-(5-phosphoribosylamino)-pyrimidine + H2O + H(+) = 5-amino-6-(5-phospho-D-ribosylamino)uracil + NH4(+) [RHEA:21868]
  5-amino-6-(5-phospho-D-ribitylamino)uracil + NADP(+) = 5-amino-6-(5-phospho-D-ribosylamino)uracil + NADPH + H(+) [RHEA:17845]
